One subsystem of Path2Models BMID000000140484, a genome-scale metabolic model of Trichinella spiralis: 2 reactions and 3 genes.
The model assigns no subsystems; reactions are grouped by the KEGG pathway of their KEGG reaction, so a group may be only a fragment of its pathway. Arrows are two-way because the pipeline did not curate directions.

- H2O + 2,3-didehydroadipoyl-CoA <=> 3-hydroxyadipyl-CoA in the intracellular. (3S)-3-hydroxyacyl-CoA hydro-lyase (EC 4.2.1.17), encoded by Tsp_06325 or Tsp_09991.
- H(+) + NADH(2-) + 3-oxoadipyl-CoA(5-) <=> 3-hydroxyadipyl-CoA + NAD(+) in the intracellular. (S)-3-hydroxyacyl-CoA:NAD+ oxidoreductase (EC 1.1.1.157, 1.1.1.35), encoded by Tsp_06158.

Genes: Tsp_06325, Tsp_09991, Tsp_06158

Subsystem: Caprolactam degradation